Regulon: glysoja_046000 targets
Species: Glycine soja
Database: PlantRegMap
Method: promoter motif matches that lie in conserved elements or pass the FunTFBS conservation filter

Targets with a functional binding site (FunTFBS) (66):
glysoja_000422, glysoja_000510, glysoja_001049, glysoja_001477, glysoja_002843, glysoja_003273, glysoja_003356, glysoja_004693, glysoja_004738, glysoja_004870, glysoja_005643, glysoja_007868, glysoja_008056, glysoja_008561, glysoja_009928, glysoja_010539, glysoja_010864, glysoja_010881, glysoja_011614, glysoja_012025, glysoja_012098, glysoja_013392, glysoja_013690, glysoja_014451, glysoja_015631,
glysoja_016120, glysoja_016239, glysoja_016805, glysoja_017215, glysoja_017370, glysoja_017601, glysoja_017657, glysoja_020387, glysoja_020700, glysoja_020751, glysoja_021865, glysoja_021895, glysoja_022041, glysoja_022638, glysoja_022639, glysoja_023246, glysoja_024137, glysoja_024138, glysoja_024787, glysoja_027335, glysoja_029572, glysoja_030125, glysoja_031049, glysoja_031268, glysoja_036990,
glysoja_037071, glysoja_039360, glysoja_040656, glysoja_040756, glysoja_041257, glysoja_041604, glysoja_041637, glysoja_041928, glysoja_042061, glysoja_042317, glysoja_046631, glysoja_047013, glysoja_048480, glysoja_048622, glysoja_048924, glysoja_049260

Targets with a motif in a conserved element (307):
glysoja_025697, glysoja_037401, glysoja_008782, glysoja_035557, glysoja_040504, glysoja_038147, glysoja_023290, glysoja_004689, glysoja_021756, glysoja_048135, glysoja_014296, glysoja_012679, glysoja_003166, glysoja_035171, glysoja_012501, glysoja_000602, glysoja_000724, glysoja_032708, glysoja_001788, glysoja_002949, glysoja_048403, glysoja_001401, glysoja_004686, glysoja_035368, glysoja_034194,
glysoja_022918, glysoja_001276, glysoja_038892, glysoja_021367, glysoja_028019, glysoja_024557, glysoja_021388, glysoja_025717, glysoja_011252, glysoja_009052, glysoja_032679, glysoja_036561, glysoja_042874, glysoja_044213, glysoja_020467, glysoja_003845, glysoja_023217, glysoja_006832, glysoja_039827, glysoja_034371, glysoja_027464, glysoja_026190, glysoja_005040, glysoja_038605, glysoja_040491,
glysoja_000840, glysoja_003935, glysoja_020402, glysoja_025567, glysoja_026865, glysoja_003368, glysoja_017954, glysoja_031799, glysoja_004548, glysoja_005311, glysoja_049431, glysoja_019027, glysoja_025636, glysoja_013129, glysoja_021045, glysoja_013606, glysoja_031955, glysoja_024086, glysoja_003838, glysoja_008188, glysoja_025771, glysoja_006991, glysoja_025453, glysoja_005845, glysoja_043606,
glysoja_030604, glysoja_007738, glysoja_032973, glysoja_003918, glysoja_036277, glysoja_001838, glysoja_005525, glysoja_032287, glysoja_005280, glysoja_029340, glysoja_015356, glysoja_036976, glysoja_017243, glysoja_016588, glysoja_038139, glysoja_033178, glysoja_010173, glysoja_014185, glysoja_039420, glysoja_015792, glysoja_033016, glysoja_034508, glysoja_024443, glysoja_026534, glysoja_023104,
glysoja_000359, glysoja_020368, glysoja_035753, glysoja_023325, glysoja_027265, glysoja_000563, glysoja_024995, glysoja_041762, glysoja_042702, glysoja_038526, glysoja_018949, glysoja_027410, glysoja_049833, glysoja_033806, glysoja_029464, glysoja_014920, glysoja_033183, glysoja_012500, glysoja_001867, glysoja_034190, glysoja_007964, glysoja_026477, glysoja_002085, glysoja_042249, glysoja_019889,
glysoja_021789, glysoja_038163, glysoja_015116, glysoja_020642, glysoja_041624, glysoja_003389, glysoja_000984, glysoja_022926, glysoja_022021, glysoja_049006, glysoja_041735, glysoja_002861, glysoja_032055, glysoja_018931, glysoja_047720, glysoja_020715, glysoja_016188, glysoja_006812, glysoja_036536, glysoja_002746, glysoja_017834, glysoja_046177, glysoja_040072, glysoja_005846, glysoja_037014,
glysoja_010053, glysoja_048870, glysoja_019636, glysoja_022539, glysoja_042293, glysoja_001427, glysoja_007819, glysoja_006500, glysoja_020934, glysoja_005394, glysoja_035602, glysoja_015955, glysoja_002887, glysoja_014198, glysoja_007701, glysoja_042508, glysoja_000850, glysoja_015618, glysoja_025291, glysoja_018572, glysoja_004563, glysoja_023966, glysoja_002094, glysoja_004306, glysoja_029898,
glysoja_013420, glysoja_014756, glysoja_027692, glysoja_001603, glysoja_017123, glysoja_017769, glysoja_042179, glysoja_015044, glysoja_009977, glysoja_024943, glysoja_006718, glysoja_016416, glysoja_021681, glysoja_046196, glysoja_032532, glysoja_021979, glysoja_046435, glysoja_031993, glysoja_002215, glysoja_045030, glysoja_003849, glysoja_011572, glysoja_029677, glysoja_012057, glysoja_031669,
glysoja_045601, glysoja_019244, glysoja_012425, glysoja_045268, glysoja_000297, glysoja_022548, glysoja_021160, glysoja_001219, glysoja_033957, glysoja_036275, glysoja_043005, glysoja_039257, glysoja_017258, glysoja_000965, glysoja_030435, glysoja_046425, glysoja_037523, glysoja_010602, glysoja_047091, glysoja_017446, glysoja_004609, glysoja_041758, glysoja_005770, glysoja_011636, glysoja_041285,
glysoja_042681, glysoja_002671, glysoja_046394, glysoja_014036, glysoja_020269, glysoja_037339, glysoja_026240, glysoja_006404, glysoja_010398, glysoja_038111, glysoja_009480, glysoja_027742, glysoja_007266, glysoja_012212, glysoja_004971, glysoja_033427, glysoja_042006, glysoja_015391, glysoja_011875, glysoja_002164, glysoja_047628, glysoja_009625, glysoja_014738, glysoja_000929, glysoja_042120,
glysoja_001822, glysoja_017494, glysoja_010950, glysoja_002818, glysoja_012692, glysoja_021543, glysoja_017818, glysoja_009919, glysoja_013208, glysoja_044623, glysoja_034609, glysoja_004856, glysoja_023583, glysoja_003540, glysoja_007249, glysoja_002644, glysoja_038789, glysoja_039204, glysoja_036071, glysoja_043511, glysoja_030221, glysoja_024590, glysoja_011605, glysoja_011208, glysoja_010949,
glysoja_020338, glysoja_020054, glysoja_030087, glysoja_014880, glysoja_029073, glysoja_014547, glysoja_006330, glysoja_034470, glysoja_033854, glysoja_032709, glysoja_038820, glysoja_044785, glysoja_037409, glysoja_002145, glysoja_022030, glysoja_040256, glysoja_035519, glysoja_000435, glysoja_011558, glysoja_020046, glysoja_028302, glysoja_022425, glysoja_025822, glysoja_012467, glysoja_011463,
glysoja_005626, glysoja_017460, glysoja_004134, glysoja_012453, glysoja_015043, glysoja_009135, glysoja_020819
